Glycerophospholipid metabolism in Streptomyces mobaraensis

Class: Membrane lipid metabolism. Proteins placed by automatic annotation (unreviewed entries).

Member: glycerol-3-phosphate dehydrogenase [NAD(P)(+)] (EC 1.1.1.94); glycerol-3-phosphate dehydrogenase (NAD(+)) (EC 1.1.1.8). Genes: gpsA (FRZ00_25415, A0A5N5W265)
  sn-glycerol 3-phosphate + NAD(+) = dihydroxyacetone phosphate + NADH + H(+) [RHEA:11092]
  sn-glycerol 3-phosphate + NADP(+) = dihydroxyacetone phosphate + NADPH + H(+) [RHEA:11096]
